Organism: Micromonas commoda
Source: MapMan bin assignment (PLAZA 5.0)

Shuttle hemoprotein (1):
MCO04G170

MapMan bin: Cell wall organisation > cutin and suberin > cuticular lipid formation > alkane-forming pathway > CER1-CER3 alkane-forming complex > electron supply module
Identifier: 21.9.1.7.1.3
Parent bin: Cell wall organisation > cutin and suberin > cuticular lipid formation > alkane-forming pathway > CER1-CER3 alkane-forming complex
Child terms with annotated genes: Cell wall organisation > cutin and suberin > cuticular lipid formation > alkane-forming pathway > CER1-CER3 alkane-forming complex > electron supply module > electron shuttle hemoprotein (Cyt-b5) (1)
